Pathway: Biotin metabolism - Stenotrophomonas sp. KCTC 12332
KEGG pathway stek00780
Organism: Stenotrophomonas sp. KCTC 12332 (Prokaryotes > Bacteria > other Gammaproteobacteria > Stenotrophomonas)
Derived from the reference map by orthology, which does not show that the pathway is active here.
Class: Metabolism > Metabolism of cofactors and vitamins

Biotin (vitamin H or vitamin B7) is the essential cofactor of biotin-dependent carboxylases, such as pyruvate carboxylase and acetyl-CoA carboxylase. Mammals cannot synthesize biotin, while in bacteria, fungi, and plants it is synthesized from pimelate thioester through different pathways. In E. coli and many organisms, pimelate thioester is derived from malonyl-ACP. The pathway starts with the methylation to malonyl-ACP methyl ester, followed by the fatty acid chain elongation cycle to form pimeloyl-ACP methyl ester, which is then demethylated to form pimeloyl-ACP. Pimeloyl-ACP is converted to biotin through the final four steps in the biotin bicyclic ring assembly, which are conserved among biotin-producing organisms. In B. subtilis, biotin is derived from pimeloyl-ACP formed by oxidative cleavage of long-chain acyl-ACPs. Some bacteria synthesize biotin from pimeloyl-CoA derived from pimelate. Biotin is covalently attached to biotin-dependent carboxylase by biotin protein ligase, also known as holocarboxylase synthase in mammals, to form an active holocarboxylase. After degradation of the biotinylated carboxylase into biocytin, it is further degraded by biotinidase to release free biotin, which is recycled in holocarboxylase synthesis. Biotin is catabolized by beta-oxidation of the valeric acid side chain or oxidation of sulfur in the heterocyclic ring.

Pimeloyl-ACP biosynthesis, BioC-BioH pathway, malonyl-ACP => pimeloyl-ACP (module M00572, partly present):
(1) Malonyl-[acyl-carrier protein] => Malonyl-[acp] methyl ester. S-Adenosyl-L-methionine + Malonyl-[acyl-carrier protein] <=> S-Adenosyl-L-homocysteine + Malonyl-[acp] methyl ester (R09543, EC 2.1.1.197). Catalysed by malonyl-CoA O-methyltransferase: AXG53_19155.
(2) Malonyl-[acp] methyl ester => 3-Ketoglutaryl-[acp] methyl ester. Malonyl-[acp] methyl ester + Malonyl-[acyl-carrier protein] <=> 3-Ketoglutaryl-[acp] methyl ester + CO2 + Acyl-carrier protein (R10115, EC 2.3.1.179, 2.3.1.41). Catalysed by 3-oxoacyl-[acyl-carrier-protein] synthase I: AXG53_15070, AXG53_16965; 3-oxoacyl-[acyl-carrier-protein] synthase II: AXG53_12545.
(3) 3-Ketoglutaryl-[acp] methyl ester => 3-Hydroxyglutaryl-[acp] methyl ester. 3-Ketoglutaryl-[acp] methyl ester + NADPH + H+ <=> 3-Hydroxyglutaryl-[acp] methyl ester + NADP+ (R10116, EC 1.1.1.100). Catalysed by 3-oxoacyl-[acyl-carrier protein] reductase: fabG (AXG53_12555), fabG (AXG53_16980).
(4) 3-Hydroxyglutaryl-[acp] methyl ester => Enoylglutaryl-[acp] methyl ester. 3-Hydroxyglutaryl-[acp] methyl ester <=> Enoylglutaryl-[acp] methyl ester + H2O (R10117, EC 4.2.1.59). Catalysed by 3-hydroxyacyl-[acyl-carrier-protein] dehydratase: AXG53_03335.
(5) Enoylglutaryl-[acp] methyl ester => Glutaryl-[acp] methyl ester. Reaction R10118. No gene is listed for this step.
(6) Glutaryl-[acp] methyl ester => 3-Ketopimeloyl-[acp] methyl ester. Glutaryl-[acp] methyl ester + Malonyl-[acyl-carrier protein] <=> 3-Ketopimeloyl-[acp] methyl ester + CO2 + Acyl-carrier protein (R10119, EC 2.3.1.179, 2.3.1.41). Catalysed by 3-oxoacyl-[acyl-carrier-protein] synthase I: AXG53_15070, AXG53_16965; 3-oxoacyl-[acyl-carrier-protein] synthase II: AXG53_12545.
(7) 3-Ketopimeloyl-[acp] methyl ester => 3-Hydroxypimeloyl-[acp] methyl ester. 3-Ketopimeloyl-[acp] methyl ester + NADPH + H+ <=> 3-Hydroxypimeloyl-[acp] methyl ester + NADP+ (R10120, EC 1.1.1.100). Catalysed by 3-oxoacyl-[acyl-carrier protein] reductase: fabG.
(8) 3-Hydroxypimeloyl-[acp] methyl ester => Enoylpimeloyl-[acp] methyl ester. 3-Hydroxypimeloyl-[acp] methyl ester <=> Enoylpimeloyl-[acp] methyl ester + H2O (R10121, EC 4.2.1.59). Catalysed by 3-hydroxyacyl-[acyl-carrier-protein] dehydratase: AXG53_03335.
(9) Enoylpimeloyl-[acp] methyl ester => Pimeloyl-[acyl-carrier protein] methyl ester. Reaction R10122. No gene is listed for this step.
(10) Pimeloyl-[acyl-carrier protein] methyl ester => Pimeloyl-[acyl-carrier protein]. Pimeloyl-[acyl-carrier protein] methyl ester + H2O <=> Pimeloyl-[acyl-carrier protein] + Methanol (R09725, EC 3.1.1.85). Catalysed by pimeloyl-[acyl-carrier protein] methyl ester esterase: AXG53_19160.

Biotin biosynthesis, pimeloyl-ACP/CoA => biotin (module M00123, partly present):
(1) Pimeloyl-[acyl-carrier protein] => 8-Amino-7-oxononanoate. Reaction R10124. No gene is listed for this step.
(2) New starting compound: Pimeloyl-CoA => 8-Amino-7-oxononanoate. Reaction R03210. No gene is listed for this step.
(3) 8-Amino-7-oxononanoate => 7,8-Diaminononanoate. S-Adenosyl-L-methionine + 8-Amino-7-oxononanoate <=> S-Adenosyl-4-methylthio-2-oxobutanoate + 7,8-Diaminononanoate (R03231, EC 2.6.1.62). Catalysed by adenosylmethionine---8-amino-7-oxononanoate aminotransferase: AXG53_16080.
(4) 7,8-Diaminononanoate => Dethiobiotin. ATP + 7,8-Diaminononanoate + CO2 <=> ADP + Orthophosphate + Dethiobiotin (R03182, EC 6.3.3.3). Catalysed by dethiobiotin synthetase: AXG53_16075.
(5) Dethiobiotin => Biotin. Dethiobiotin + Sulfur donor + 2 S-Adenosyl-L-methionine + 2 e- + 2 H+ <=> Biotin + 2 L-Methionine + 2 5'-Deoxyadenosine (R01078, EC 2.8.1.6). Catalysed by biotin synthase: AXG53_19170.

Further reactions:
- 8-Amino-7-(carboxyamino)nonanoate => Dethiobiotin. 8-Amino-7-(carboxyamino)nonanoate + ATP <=> Dethiobiotin + ADP + Orthophosphate (R12934, EC 6.3.3.3). Catalysed by dethiobiotin synthetase: AXG53_16075.
- Biotin => Biotinyl-5'-AMP. ATP + Biotin <=> Diphosphate + Biotinyl-5'-AMP (R01074, EC 6.3.4.15). Catalysed by BirA family transcriptional regulator, biotin operon repressor / biotin---[acetyl-CoA-carboxylase] ligase: AXG53_16550.
- Biotinyl-5'-AMP => Holo-[carboxylase]. Biotinyl-5'-AMP + Apo-[carboxylase] <=> AMP + Holo-[carboxylase] (R05145, EC 6.3.4.15). Catalysed by BirA family transcriptional regulator, biotin operon repressor / biotin---[acetyl-CoA-carboxylase] ligase: AXG53_16550.
